# A0A0G2JUY0
Organism: Rattus norvegicus (translated from human by orthology)
Modification: phosphorylation
Evidence: text mining, prediction, high-throughput screens or automatic expansion of pathway diagrams; not curated as such by hand; the effect may be indirect

Proteins and sites reported downstream:
1. Hmgcr: Ser871 [REACH; PMID 33718197]
2. Stat3: Tyr705 [REACH; PMID 30567481]
3. Syk: Tyr519 [REACH; PMID 23395392]; Tyr520 [REACH; PMID 23395392]